Organism: Alicycliphilus denitrificans K601. Proteins placed by automatic annotation (unreviewed entries).

Member: ribonucleoside-diphosphate reductase (EC 1.17.4.1). Genes: Alide2_3836 (F4GFS5), Alide2_3837 (F4GFS6)
  a 2'-deoxyribonucleoside 5'-diphosphate + [thioredoxin]-disulfide + H2O = a ribonucleoside 5'-diphosphate + [thioredoxin]-dithiol [RHEA:23252]

Pathway: DNA replication (genetic information processing) in Alicycliphilus denitrificans K601.
